2-deoxy-D-ribose 1-phosphate degradation in Agreia pratensis

Class: Carbohydrate degradation. Proteins placed by automatic annotation (unreviewed entries).

Sub-pathway: D-glyceraldehyde 3-phosphate and acetaldehyde from 2-deoxy-alpha-D-ribose 1-phosphate
Step 2 of 2: deoxyribose-phosphate aldolase (EC 4.1.2.4). Genes: deoC (SAMN06296010_2708, A0A1X7KLY1)
  2-deoxy-D-ribose 5-phosphate = D-glyceraldehyde 3-phosphate + acetaldehyde [RHEA:12821]
